Pathway: Galactose metabolism - Mycoplasma suis Illinois
KEGG pathway mss00052
Organism: Mycoplasma suis Illinois (Prokaryotes > Bacteria > Mycoplasmatota > Mycoplasma)
Projected from a reference pathway through KEGG orthologs, so not all of it need apply to this organism.
Only part of this genome's gene assignments is listed here.
Class: Metabolism > Carbohydrate metabolism

[Reactions]
D-Tagatose 6-phosphate <=> D-Tagatose 1,6-bisphosphate. D-Tagatose 6-phosphate + ATP <=> D-Tagatose 1,6-bisphosphate + ADP (R03236, EC 2.7.1.11). Catalysed by 6-phosphofructokinase 1: pfk (MSU_0702).
D-Tagatose 6-phosphate <=> D-Tagatose 1,6-bisphosphate. CTP + D-Tagatose 6-phosphate <=> CDP + D-Tagatose 1,6-bisphosphate (R03237, EC 2.7.1.11). Catalysed by 6-phosphofructokinase 1: pfk.
D-Tagatose 6-phosphate <=> D-Tagatose 1,6-bisphosphate. UTP + D-Tagatose 6-phosphate <=> UDP + D-Tagatose 1,6-bisphosphate (R03238, EC 2.7.1.11). Catalysed by 6-phosphofructokinase 1: pfk.
D-Tagatose 6-phosphate <=> D-Tagatose 1,6-bisphosphate. ITP + D-Tagatose 6-phosphate <=> IDP + D-Tagatose 1,6-bisphosphate (R03239, EC 2.7.1.11). Catalysed by 6-phosphofructokinase 1: pfk.
